Proline degradation in Marinilongibacter aquaticus YYF0007

Genome GCF_020149935.1 (Bacteroidota); 2 of 2 orthologous groups present.

- AdhE, Succinate-semialdehyde dehydrogenase (COG1012; EC 1.2.1.16): LAG90_RS04345 (WP_261451072.1, 477 aa), LAG90_RS07455 (WP_261451692.1, 507 aa), LAG90_RS11880 (WP_261447624.1, 455 aa), LAG90_RS13300 (WP_261448010.1, 520 aa), LAG90_RS17790 (WP_261449694.1, 471 aa)
- PutA, Proline dehydrogenase (COG0506; EC 1.5.5.2): LAG90_RS03975 (WP_261451000.1, 1122 aa)
